Ribosome 30S subunit in Pseudofrankia inefficax EuI1c

Genome GCF_000166135.1 (Actinomycetota); 20 of 21 orthologous groups present.

- RpsA, Ribosomal protein S1 (COG0539): FRAEUI1C_RS24350 (WP_198318859.1, 481 aa)
- RpsB, Ribosomal protein S2 (COG0052): FRAEUI1C_RS05425 (WP_013422274.1, 292 aa)
- RpsC, Ribosomal protein S3 (COG0092): FRAEUI1C_RS30915 (WP_013427321.1, 314 aa)
- RpsD, Ribosomal protein S4 or related protein (COG0522): FRAEUI1C_RS30810 (WP_013427302.1, 208 aa)
- RpsE, Ribosomal protein S5 (COG0098): FRAEUI1C_RS30860 (WP_013427310.1, 203 aa)
- RpsF, Ribosomal protein S6 (COG0360): FRAEUI1C_RS35555 (WP_255355191.1, 109 aa)
- RpsG, Ribosomal protein S7 (COG0049): FRAEUI1C_RS30965 (WP_007514811.1, 156 aa)
- RpsH, Ribosomal protein S8 (COG0096): FRAEUI1C_RS30875 (WP_013427313.1, 134 aa)
- RpsI, Ribosomal protein S9 (COG0103): FRAEUI1C_RS30780 (WP_013427296.1, 135 aa)
- RpsJ, Ribosomal protein S10 (COG0051): FRAEUI1C_RS30950 (WP_007514815.1, 102 aa)
- RpsK, Ribosomal protein S11 (COG0100): FRAEUI1C_RS30815 (WP_013427303.1, 135 aa)
- RpsL, Ribosomal protein S12 (COG0048): FRAEUI1C_RS30970 (WP_007514810.1, 124 aa)
- RpsM, Ribosomal protein S13 (COG0099): FRAEUI1C_RS30820 (WP_013427304.1, 126 aa)
- RpsN, Ribosomal protein S14 (COG0199): FRAEUI1C_RS30880 (WP_013427314.1, 61 aa)
- RpsO, Ribosomal protein S15P/S13E (COG0184): FRAEUI1C_RS05555 (WP_013422302.1, 89 aa)
- RpsP, Ribosomal protein S16 (COG0228): FRAEUI1C_RS05360 (WP_013422261.1, 141 aa)
- RpsQ, Ribosomal protein S17 (COG0186): FRAEUI1C_RS30900 (WP_013427318.1, 95 aa)
- RpsR, Ribosomal protein S18 (COG0238): FRAEUI1C_RS35545 (WP_007516941.1, 78 aa)
- RpsS, Ribosomal protein S19 (COG0185): FRAEUI1C_RS30925 (WP_013427323.1, 93 aa)
- RpsT, Ribosomal protein S20 (COG0268): FRAEUI1C_RS10925 (WP_013423353.1, 88 aa)
Not found in this genome: RpsU (COG0828)
